Chlorella Ohadii GEM (fayazsoleymani/c_ohadii_GEM): glycolysis III (from glucose)
Organism: Chlorella ohadii
10 reactions and 21 genes.

reaction | equation | compartment | EC | gene rule | PMID
PHOSGLYPHOS-RXN: phosphoglycerate kinase;3-phosphoglycerate kinase | ATP + 3-phospho-D-glycerate => 3-phospho-D-glyceroyl phosphate + ADP | chloroplast | 2.7.2.3 | KAI7841103.1 or KAI7844575.1 | -
6PFRUCTPHOS-RXN: 6-phosphofructose kinase;6-phosphofructokinase | ATP + beta-D-fructofuranose 6-phosphate => beta-D-fructose 1,6-bisphosphate + H+ + ADP | chloroplast | 2.7.1.11 | KAI7838960.1 | -
F16ALDOLASE-RXN: fructose-1,6-bisphosphate aldolase;D-fructose-1,6-bisphosphate D-glyceraldehyde-3-phosphate-lyase (glycerone-phosphate-forming);fructose bisphosphate aldolase;fructose-bisphosphate aldolase;D-fructose 1,6-bisphosphate aldolase | beta-D-fructose 1,6-bisphosphate => D-glyceraldehyde 3-phosphate + glycerone phosphate | chloroplast | 4.1.2.13 | KAI7844816.1 or KAI7838012.1 or KAI7840511.1 or KAI7838013.1 or KAI7840764.1 | -
dRXN_TRIOSEPISOMERIZATION-RXN_CHLOROPLAST: triosephosphate isomerase;D-glyceraldehyde-3-phosphate aldose-ketose-isomerase;triose phosphate isomerase;triose-phosphate isomerase | glycerone phosphate => D-glyceraldehyde 3-phosphate | chloroplast | - | KAI7844483.1 or KAI7844482.1 or KAI7837786.1 | -
GAPOXNPHOSPHN-RXN: glyceraldehyde-3-phosphate dehydrogenase;NAD-dependent glyceraldehyde-3-phosphate dehydrogenase;glyceraldehyde 3-phosphate dehydrogenase;NAD+-dependent glyceraldehyde-3-phosphate dehydrogenase_chloroplast | D-glyceraldehyde 3-phosphate + phosphate + NAD+ => H+ + NADH + 3-phospho-D-glyceroyl phosphate | chloroplast | 1.2.1.12 | KAI7835402.1 or KAI7839438.1 or KAI7837751.1 or KAI7835403.1 | -
PGLUCISOM-RXN: glucose-6-phosphate isomerase;phosphoglucose isomerase;phosphohexose isomerase;glucose 6-phosphate isomerase;Glucose-6-phosphate isomerase | D-glucopyranose-6-phosphate => beta-D-fructofuranose 6-phosphate | cytoplasm | 5.3.1.9 | KAI7835527.1 and KAI7837397.1 | -
dRXN_TRIOSEPISOMERIZATION-RXN_CYTOPLASM: triosephosphate isomerase;D-glyceraldehyde-3-phosphate aldose-ketose-isomerase;triose phosphate isomerase;triose-phosphate isomerase_cytoplasm | D-glyceraldehyde 3-phosphate => glycerone phosphate | cytoplasm | - | KAI7844483.1 or KAI7844482.1 | -
dRXN_TRIOSEPISOMERIZATION-RXN_MITOCHONDRION: triosephosphate isomerase;D-glyceraldehyde-3-phosphate aldose-ketose-isomerase;triose phosphate isomerase;triose-phosphate isomerase_mitochondrion | D-glyceraldehyde 3-phosphate => glycerone phosphate | mitochondrion | - | KAI7837786.1 | -
2PGADEHYDRAT-RXN: phosphoglycerate enolase;phosphopyruvate hydratase | phosphoenolpyruvate + H2O => 2-phospho-D-glycerate | cytoplasm | 4.2.1.11 | KAI7836164.1 | -
3PGAREARR-RXN: 2,3-bisphosphoglycerate-independent phosphoglycerate mutase;2,3-bisphosphoglycerate-dependent phosphoglycerate mutase;cofactor-independent phosphoglycerate mutase | 2-phospho-D-glycerate => 3-phospho-D-glycerate | cytoplasm | 5.4.2.12 | KAI7842857.1 or KAI7837955.1 or KAI7845742.1 | -

Genes: KAI7841103.1, KAI7844575.1, KAI7844816.1, KAI7838012.1, KAI7840511.1, KAI7838013.1, KAI7840764.1, KAI7838960.1, KAI7842857.1, KAI7837955.1, KAI7845742.1, KAI7835527.1, KAI7837397.1, KAI7835402.1, KAI7839438.1, KAI7837751.1, KAI7835403.1, KAI7844483.1, KAI7844482.1, KAI7837786.1, KAI7836164.1